Phytohormone action > abscisic acid > perception and signalling > perception modulator (ABAR)
Malus domestica, MapMan bin assignment (PLAZA 5.0)

Identifier: 11.1.2.6
Parent bin: Phytohormone action > abscisic acid > perception and signalling

Genes assigned to this bin (4):
- MD03G1176300
- MD09G1118200
- MD12G1073700
- MD14G1072000
